Organism: Populus trichocarpa
Source: PlantGSEA

Genes (1):
Potri.001G346100

Gene list: KEGG_LARGE_SUBUNIT_RIBOSOMAL_PROTEIN_L7/L12
large subunit ribosomal protein L7/L12
